Organism: Chenopodium quinoa
Source: MapMan bin assignment (MapMan store resource 546)

Phospho-base N-methyltransferase (6):
aur62007335-ra, aur62018665-ra, aur62018666-ra, aur62042376-ra, aur62044157-ra, aur62044208-ra

CTP:phosphorylcholine cytidylyltransferase (2):
aur62003536-ra, aur62017850-ra

Aminoalcohol phosphotransferase (4):
aur62019105-ra, aur62014363-ra, aur62000488-ra, aur62006833-ra

Choline homeostasis (19):
aur62038320-ra aur62032607-ra aur62003051-ra aur62027446-ra aur62034888-ra aur62007113-ra aur62022060-ra aur62031255-ra aur62038322-ra aur62031720-ra aur62001068-ra aur62007862-ra aur62019984-ra aur62043931-ra aur62019983-ra aur62023921-ra aur62026631-ra aur62023920-ra aur62009164-ra

Acyl-CoA:lysophosphatidylcholine acyltransferase (2):
aur62016028-ra, aur62021233-ra

Cholinephosphotransferase (2):
aur62011519-ra, aur62016337-ra

MapMan bin: Lipid metabolism > glycerolipid metabolism > phosphatidylcholine biosynthesis
Identifier: 5.2.5
Parent bin: Lipid metabolism > glycerolipid metabolism
Child terms with annotated genes: Lipid metabolism > glycerolipid metabolism > phosphatidylcholine biosynthesis > phospho-base N-methyltransferase (6); Lipid metabolism > glycerolipid metabolism > phosphatidylcholine biosynthesis > CTP:phosphorylcholine cytidylyltransferase (2); Lipid metabolism > glycerolipid metabolism > phosphatidylcholine biosynthesis > aminoalcohol phosphotransferase (4); Lipid metabolism > glycerolipid metabolism > phosphatidylcholine biosynthesis > choline homeostasis (19); Lipid metabolism > glycerolipid metabolism > phosphatidylcholine biosynthesis > acyl-CoA:lysophosphatidylcholine acyltransferase (2); Lipid metabolism > glycerolipid metabolism > phosphatidylcholine biosynthesis > phosphatidylcholine:diacylglycerol cholinephosphotransferase (PDCT) (2)
